(R)-pantothenate biosynthesis in Nitrosomonas aestuarii

Class: Cofactor biosynthesis. Proteins placed by automatic annotation (unreviewed entries).

Sub-pathway: (R)-pantoate from 3-methyl-2-oxobutanoate
Step 1 of 2: 3-methyl-2-oxobutanoate hydroxymethyltransferase (EC 2.1.2.11). Genes: panB (SAMN05216302_100199, A0A1I3X2W9)
  (6R)-5,10-methylene-5,6,7,8-tetrahydrofolate + 3-methyl-2-oxobutanoate + H2O = 2-dehydropantoate + (6S)-5,6,7,8-tetrahydrofolate [RHEA:11824]
Step 2 of 2: 2-dehydropantoate 2-reductase (EC 1.1.1.169). Genes: SAMN05216302_100257 (A0A1I3XS31)
  (R)-pantoate + NADP(+) = 2-dehydropantoate + NADPH + H(+) [RHEA:16233]

Sub-pathway: (R)-pantothenate from (R)-pantoate and beta-alanine
Step 1 of 1: pantoate--beta-alanine ligase (AMP-forming) (EC 6.3.2.1). Genes: panC (SAMN05216302_1001100, A0A1I3X4H3)
  (R)-pantoate + beta-alanine + ATP = (R)-pantothenate + AMP + diphosphate + H(+) [RHEA:10912]
